A KEGG organism pathway
Organism: Campylobacter vicugnae (Prokaryotes > Bacteria > Campylobacterota > Campylobacter)
Projected from a reference pathway through KEGG orthologs, so not all of it need apply to this organism.

[Reaction sequence 1 (genes listed for only part of it)]
Step 1: Pyruvate => (R)-2-Methylmalate. Reaction R07399. No gene is listed for this step.
Step 2: (R)-2-Methylmalate <=> 2-Methylmaleate. (R)-2-Methylmalate <=> 2-Methylmaleate + H2O (R03896, EC 4.2.1.35). Catalysed by 3-isopropylmalate/(R)-2-methylmalate dehydratase large subunit: leuC (CVIC12175_1578); 3-isopropylmalate/(R)-2-methylmalate dehydratase small subunit: leuD (CVIC12175_1501).
Step 3: 2-Methylmaleate <=> D-erythro-3-Methylmalate. 2-Methylmaleate + H2O <=> D-erythro-3-Methylmalate (R03898, EC 4.2.1.35). Catalysed by 3-isopropylmalate/(R)-2-methylmalate dehydratase large subunit: leuC; 3-isopropylmalate/(R)-2-methylmalate dehydratase small subunit: leuD.
Step 4: D-erythro-3-Methylmalate <=> 2-Oxobutanoate. 2-Oxobutanoate + CO2 + NADH + H+ <=> D-erythro-3-Methylmalate + NAD+ (R00994, EC 1.1.1.85). Catalysed by 3-isopropylmalate dehydrogenase: leuB (CVIC12175_1500).

[Further reactions]
  Pyruvate => (S)-2-Acetolactate. (S)-2-Acetolactate + CO2 <=> 2 Pyruvate (R00226, EC 2.2.1.6). Catalysed by acetolactate synthase I/II/III large subunit: ilvI (CVIC12175_0800); acetolactate synthase I/III small subunit: ilvH (CVIC12175_0801).

The pathway described above: C5-Branched dibasic acid metabolism - Campylobacter vicugnae
KEGG pathway camz00660
Class: Metabolism > Carbohydrate metabolism
